Organism: Allium sativum
Source: MapMan bin assignment (PLAZA 5.0)

Genes assigned to this bin (1):
- Asa8G05897

MapMan bin: Cell cycle organisation > DNA replication > preinitiation > MCM replicative DNA helicase complex > component MCM6
Identifier: 13.2.1.2.5
Parent bin: Cell cycle organisation > DNA replication > preinitiation > MCM replicative DNA helicase complex
